# Carbon fixation in photosynthetic organisms - Haloarcula taiwanensis
KEGG pathway hta00710
Organism: Haloarcula taiwanensis (Prokaryotes > Archaea > Methanobacteriota > Haloarcula)
The steps and any description are KEGG's general ones. This genome's genes are matched to them by orthology.
Class: Metabolism > Energy metabolism

[CAM (Crassulacean acid metabolism), dark (module M00168, complete in this genome)]
1) Phosphoenolpyruvate + CO2 => Oxaloacetate. Orthophosphate + Oxaloacetate <=> H2O + Phosphoenolpyruvate + CO2 (R00345, EC 4.1.1.31). Catalysed by phosphoenolpyruvate carboxylase: BVU17_06165.
2) Oxaloacetate => (S)-Malate. (S)-Malate + NAD+ <=> Oxaloacetate + NADH + H+ (R00342, EC 1.1.1.37). Catalysed by malate dehydrogenase: BVU17_15090.

[Further reactions]
3-Phospho-D-glycerate => 3-Phospho-D-glyceroyl phosphate. ATP + 3-Phospho-D-glycerate <=> ADP + 3-Phospho-D-glyceroyl phosphate (R01512, EC 2.7.2.3). Catalysed by phosphoglycerate kinase: BVU17_13640.
3-Phospho-D-glyceroyl phosphate => D-Glyceraldehyde 3-phosphate. D-Glyceraldehyde 3-phosphate + Orthophosphate + NAD+ <=> 3-Phospho-D-glyceroyl phosphate + NADH + H+ (R01061, EC 1.2.1.12, 1.2.1.59). Catalysed by glyceraldehyde 3-phosphate dehydrogenase (phosphorylating): BVU17_13635; glyceraldehyde-3-phosphate dehydrogenase (NAD(P)+) (phosphorylating): BVU17_13275.
3-Phospho-D-glyceroyl phosphate => D-Glyceraldehyde 3-phosphate. D-Glyceraldehyde 3-phosphate + Orthophosphate + NADP+ <=> 3-Phospho-D-glyceroyl phosphate + NADPH + H+ (R01063, EC 1.2.1.59). Catalysed by glyceraldehyde-3-phosphate dehydrogenase (NAD(P)+) (phosphorylating): BVU17_13275.
D-Glyceraldehyde 3-phosphate <=> Glycerone phosphate (R01015, EC 5.3.1.1). Catalysed by triosephosphate isomerase (TIM): BVU17_05405.
D-Glyceraldehyde 3-phosphate + Glycerone phosphate => D-Fructose 1,6-bisphosphate. D-Fructose 1,6-bisphosphate <=> Glycerone phosphate + D-Glyceraldehyde 3-phosphate (R01068, EC 4.1.2.13). Catalysed by fructose-bisphosphate aldolase, class I: BVU17_05285.
D-Fructose 1,6-bisphosphate => D-Fructose 6-phosphate. D-Fructose 1,6-bisphosphate + H2O <=> D-Fructose 6-phosphate + Orthophosphate (R00762, EC 3.1.3.11). Catalysed by fructose-1,6-bisphosphatase I: BVU17_06905, BVU17_08405.
D-Erythrose 4-phosphate + Glycerone phosphate => Sedoheptulose 1,7-bisphosphate. Sedoheptulose 1,7-bisphosphate <=> Glycerone phosphate + D-Erythrose 4-phosphate (R01829, EC 4.1.2.13). Catalysed by fructose-bisphosphate aldolase, class I: BVU17_05285.
(S)-Malate <=> Pyruvate + CO2. (S)-Malate + NADP+ <=> Pyruvate + CO2 + NADPH + H+ (R00216, EC 1.1.1.40). Catalysed by malate dehydrogenase (oxaloacetate-decarboxylating)(NADP+): BVU17_11145.

[Other genes on the map]
BVU17_14570: ribose 5-phosphate isomerase

[Modules complete in this genome]
CAM (Crassulacean acid metabolism), dark (M00168)
